A KEGG organism pathway
Organism: Rickettsia prowazekii Dachau (Prokaryotes > Bacteria > Alphaproteobacteria > Rickettsia)
Projected from a reference pathway through KEGG orthologs, so not all of it need apply to this organism.

Genes
* rpsA (MA3_02530): 30S ribosomal protein S1 [K02945]
* rpsB (MA3_00415): 30S ribosomal protein S2 [K02967]
* rpsC (MA3_03180): 30S ribosomal protein S3 [K02982]
* rpsD (MA3_01695): 30S ribosomal protein S4 [K02986]
* rpsE (MA3_03125): 30S ribosomal protein S5 [K02988]
* rpsF (MA3_00185): 30S ribosomal protein S6 [K02990]
* MA3_00640: 30S ribosomal protein S7 [K02992]
* rpsH (MA3_03140): 30S ribosomal protein S8 [K02994]
* rpsI (MA3_01155): 30S ribosomal protein S9 [K02996]
* rpsJ (MA3_03215): 30S ribosomal protein S10 [K02946]
* MA3_03095: 30S ribosomal protein S11 [K02948]
* rpsL (MA3_00635): 30S ribosomal protein S12 [K02950]
* rpsM (MA3_03100): 30S ribosomal protein S13 [K02952]
* rpsN (MA3_03145): 30S ribosomal protein S14 [K02954]
* rpsO (MA3_02445): 30S ribosomal protein S15 [K02956]
* rpsP (MA3_04290): 30S ribosomal protein S16 [K02959]
* rpsQ (MA3_03165): 30S ribosomal protein S17 [K02961]
* rpsR (MA3_00190): 30S ribosomal protein S18 [K02963]
* rpsS (MA3_03190): 30S ribosomal protein S19 [K02965]
* rpsT (MA3_03080): 30S ribosomal protein S20 [K02968]
* rpsU (MA3_02990): 30S ribosomal protein S21 [K02970]
* rplA (MA3_00665): 50S ribosomal protein L1 [K02863]
* rplB (MA3_03195): 50S ribosomal protein L2 [K02886]
* rplC (MA3_03210): 50S ribosomal protein L3 [K02906]
* rplD (MA3_03205): 50S ribosomal protein L4 [K02926]
* rplE (MA3_03150): 50S ribosomal protein L5 [K02931]
* rplF (MA3_03135): 50S ribosomal protein L6 [K02933]
* rplL (MA3_00675): 50S ribosomal protein L7/L12 [K02935]
* rplI (MA3_00195): 50S ribosomal protein L9 [K02939]
* rplJ (MA3_00670): 50S ribosomal protein L10 [K02864]
* rplK (MA3_00660): 50S ribosomal protein L11 [K02867]
* rplM (MA3_01150): 50S ribosomal protein L13 [K02871]
* rplN (MA3_03160): 50S ribosomal protein L14 [K02874]
* rplO (MA3_03115): 50S ribosomal protein L15 [K02876]
* rplP (MA3_03175): 50S ribosomal protein L16 [K02878]
* rplQ (MA3_03085): 50S ribosomal protein L17 [K02879]
* rplR (MA3_03130): 50S ribosomal protein L18 [K02881]
* rplS (MA3_00545): 50S ribosomal protein L19 [K02884]
* rplT (MA3_02960): 50S ribosomal protein L20 [K02887]
* rplU (MA3_03675): 50S ribosomal protein L21 [K02888]
* rplV (MA3_03185): 50S ribosomal protein L22 [K02890]
* rplW (MA3_03200): 50S ribosomal protein L23 [K02892]
* rplX (MA3_03155): 50S ribosomal protein L24 [K02895]
* MA3_02945: 50S ribosomal protein L25/general stress protein Ctc [K02897]
* rpmA (MA3_03680): 50S ribosomal protein L27 [K02899]
* rpmB (MA3_00480): 50S ribosomal protein L28 [K02902]
* MA3_03170: 50S ribosomal protein L29 [K02904]
* rpmD (MA3_03120): 50S ribosomal protein L30 [K02907]
* MA3_00485: 50S ribosomal protein L31 [K02909]
* rpmF (MA3_03785): 50S ribosomal protein L32 [K02911]
* rpmG (MA3_04295): 50S ribosomal protein L33 [K02913]
* rpmH (MA3_02965): 50S ribosomal protein L34 [K02914]
* rpmI (MA3_02955): 50S ribosomal protein L35 [K02916]
* rpmJ (MA3_02240): 50S ribosomal protein L36 [K02919]
* MA3_r04405: 16S ribosomal RNA [K01977]
* MA3_r04407: 23S ribosomal RNA [K01980]
* MA3_r04403: 5S ribosomal RNA [K01985]

The pathway described above: Ribosome - Rickettsia prowazekii Dachau
KEGG pathway rpz03010
Class: Genetic Information Processing > Translation
